Tetrahydrofolate interconversion in Donacobius atricapilla

Class: One-carbon metabolism. Proteins placed by automatic annotation (unreviewed entries).

Member: glycine hydroxymethyltransferase (EC 2.1.2.1). Genes: Shmt1 (DONATR_R09074, A0A851JVK7)
  (6R)-5,10-methylene-5,6,7,8-tetrahydrofolate + glycine + H2O = (6S)-5,6,7,8-tetrahydrofolate + L-serine [RHEA:15481]
Member: methylenetetrahydrofolate reductase (NADPH) (EC 1.5.1.53); methylenetetrahydrofolate reductase [NAD(P)H] (EC 1.5.1.20). Genes: Mthfr (DONATR_R04889, A0A851JAV3)
  (6S)-5-methyl-5,6,7,8-tetrahydrofolate + NADP(+) = (6R)-5,10-methylene-5,6,7,8-tetrahydrofolate + NADPH + H(+) [RHEA:19817]
Member: methenyltetrahydrofolate cyclohydrolase (EC 3.5.4.9); formate--tetrahydrofolate ligase (EC 6.3.4.3). Genes: Mthfd1 (DONATR_R08046, A0A851IRF2)
  (6R)-5,10-methenyltetrahydrofolate + H2O = (6R)-10-formyltetrahydrofolate + H(+) [RHEA:23700]
  (6S)-5,6,7,8-tetrahydrofolate + formate + ATP = (6R)-10-formyltetrahydrofolate + ADP + phosphate [RHEA:20221]
Other members. Genes: Shmt2 (DONATR_R01107, A0A851JMS9), Mthfd1l (DONATR_R02516, A0A851JSE5)
